7,8-dihydroneopterin triphosphate biosynthesis in Amaricoccus macauensis

Class: Cofactor biosynthesis. Proteins placed by automatic annotation (unreviewed entries).

Sub-pathway: 7,8-dihydroneopterin triphosphate from GTP
Step 1 of 1: GTP cyclohydrolase I (EC 3.5.4.16). Genes: folE2 (HNP73_004079, A0A840STX4)
  GTP + H2O = 7,8-dihydroneopterin 3'-triphosphate + formate + H(+) [RHEA:17473]
